L-proline biosynthesis in Murinocardiopsis flavida

Class: Amino-acid biosynthesis. Proteins placed by automatic annotation (unreviewed entries).

Sub-pathway: L-glutamate 5-semialdehyde from L-glutamate
Step 1 of 2: glutamate 5-kinase (EC 2.7.2.11). Genes: proB (CLV63_101248, A0A2P8DU94)
  L-glutamate + ATP = L-glutamyl 5-phosphate + ADP [RHEA:14877]
Step 2 of 2: glutamate-5-semialdehyde dehydrogenase (EC 1.2.1.41). Genes: proA (CLV63_101229, A0A2P8DU68)
  L-glutamate 5-semialdehyde + phosphate + NADP(+) = L-glutamyl 5-phosphate + NADPH + H(+) [RHEA:19541]

Sub-pathway: L-proline from L-glutamate 5-semialdehyde
Step 1 of 1: pyrroline-5-carboxylate reductase (EC 1.5.1.2). Genes: proC (CLV63_1178, A0A2P8D6G0)
  L-proline + NADP(+) = (S)-1-pyrroline-5-carboxylate + NADPH + 2 H(+) [RHEA:14109]
  L-proline + NAD(+) = (S)-1-pyrroline-5-carboxylate + NADH + 2 H(+) [RHEA:14105]

Not placed at a step:
Other members. Genes: CLV63_14030 (A0A2P8CF40), CLV63_111176 (A0A2P8DH91)
